Pathway: Riboflavin metabolism - Dactylococcopsis salina
KEGG pathway dsl00740
Organism: Dactylococcopsis salina (Prokaryotes > Bacteria > Cyanobacteriota > Dactylococcopsis)
Genes are placed on KEGG's reference pathway by orthology. The organism may not use every step.
Only part of this genome's gene assignments is listed here.
Class: Metabolism > Metabolism of cofactors and vitamins

[Reactions]
  Riboflavin => FMN. ATP + Riboflavin <=> ADP + FMN (R00549, EC 2.7.1.26). Catalysed by riboflavin kinase / FMN adenylyltransferase: Dacsa_2457.
  FMN => FAD. ATP + FMN <=> Diphosphate + FAD (R00161, EC 2.7.7.2). Catalysed by riboflavin kinase / FMN adenylyltransferase: Dacsa_2457.
